Methionine Metabolism in Thioflavicoccus mobilis 8321
Subsystem of EMBL GEMs Thioflavicoccus mobilis 8321, a genome-scale metabolic model of Thioflavicoccus mobilis 8321. It holds 13 reactions and 14 genes.
The model file names no subsystems; reactions are grouped by the subsystem or pathway that their identifiers have in BiGG, VMH, KEGG or MetaCyc, so a group may be only a fragment of its pathway.

- Acetyl-CoA + L-Homoserine <-> CoA + O Acetyl L homoserine in the cytosol. Homoserine O trans acetylase (EC 2.3.1.31), no gene assigned.
- Hydrogen sulfide + O Acetyl L homoserine -> Acetate + H+ + L-Homocysteine in the cytosol. O acetylhomoserine  thiol  lyase (EC 2.5.1.49), encoded by WP_015281581.1.
- S-Adenosyl-L-homocysteine + H2O <-> Adenosine + L-Homocysteine in the cytosol. Adenosylhomocysteinase (EC 3.3.1.1), encoded by WP_015281066.1.
- 5-Methyltetrahydrofolate + L-Homocysteine -> H+ + L-Methionine + 5,6,7,8-Tetrahydrofolate in the cytosol. Methionine synthase (EC 2.1.1.13), encoded by WP_015279498.1 or WP_015281656.1 or WP_041604198.1.
- ATP + H2O + L-Methionine -> S-Adenosyl-L-methionine + Phosphate + Diphosphate in the cytosol. Methionine adenosyltransferase (EC 2.5.1.6), encoded by WP_015281065.1.
- S-Adenosyl-L-methionine + Cytosine <-> S-Adenosyl-L-homocysteine + H+ + 5-Methylcytosine in the cytosol. Cytosine 5 methyltransferase (EC 2.1.1.37), no gene assigned.
- H2O + L-Methionine -> 2-Oxobutanoate + Ammonium + Methanethiol in the cytosol. Methionine g lyase (EC 4.4.1.11), encoded by WP_083884739.1.
- Hydrogen peroxide + L-Methionine -> H2O + L-Methionine Sulfoxide in the cytosol. Methionine oxidation (spontaneous), spontaneous (no gene).
- L-Methionine Sulfoxide + Reduced thioredoxin -> H2O + L-Methionine + Oxidized thioredoxin in the cytosol. L-methionine-S-oxide reductase (EC 1.8.4.14), encoded by WP_015279457.1 or WP_015280310.1 or (WP_015280007.1 and WP_015280975.1) or (WP_015280007.1 and WP_015281217.1).
- Hydrogen peroxide + L-Methionine -> H2O + L-methionine-R-sulfoxide in the cytosol. Methionine oxidation 2 (spontaneous), spontaneous (no gene).
- L-methionine-R-sulfoxide + Reduced thioredoxin -> H2O + L-Methionine + Oxidized thioredoxin in the cytosol. L-methionine-R-sulfoxide reductase (EC 1.8.4.14), encoded by WP_015280310.1 or (WP_015279392.1 and WP_015280975.1) or (WP_015279392.1 and WP_015281217.1).
- 5-Methyltetrahydrofolate + L-Homocysteine -> L-Methionine + 5,6,7,8-Tetrahydrofolate in the cytosol. METS (EC 2.1.1.13), encoded by WP_015279498.1 or WP_041604198.1.
- L-Homoserine + Succinyl-CoA -> CoA + O-Succinyl-L-homoserine in the cytosol. Homoserine O-succinyltransferase (EC 2.3.1.46), encoded by WP_041603557.1.

Genes: WP_015281066.1, WP_015281581.1, WP_041603557.1, WP_015281065.1, WP_083884739.1, WP_015279498.1, WP_015281656.1, WP_041604198.1, WP_015279457.1, WP_015280310.1, WP_015280007.1, WP_015280975.1, WP_015281217.1, WP_015279392.1